Organism: Thermohalobaculum xanthum. Proteins placed by automatic annotation (unreviewed entries).

Sub-pathway: L-homocysteine from S-adenosyl-L-homocysteine
Step 1 of 1: adenosylhomocysteinase (EC 3.13.2.1). Genes: ahcY (H0I76_17870, A0A8J7M9Y5)
  S-adenosyl-L-homocysteine + H2O = L-homocysteine + adenosine [RHEA:21708]

Pathway: L-homocysteine biosynthesis (amino-acid biosynthesis) in Thermohalobaculum xanthum.
